TRNA-queuosine biosynthesis in Tepidanaerobacter syntrophicus

Class: tRNA modification. Proteins placed by automatic annotation (unreviewed entries).

Member: tRNA-guanosine(34) preQ1 transglycosylase (EC 2.4.2.29). Genes: tgt (TSYNT_9570, A0A0U9HHE7)
  7-aminomethyl-7-carbaguanine + guanosine(34) in tRNA = 7-aminomethyl-7-carbaguanosine(34) in tRNA + guanine [RHEA:24104]
Member: S-adenosylmethionine:tRNA ribosyltransferase-isomerase (EC 2.4.99.17). Genes: queA (TSYNT_9572, A0A0U9HK50)
  7-aminomethyl-7-carbaguanosine(34) in tRNA + S-adenosyl-L-methionine = epoxyqueuosine(34) in tRNA + adenine + L-methionine + 2 H(+) [RHEA:32155]
